L-methionine biosynthesis via de novo pathway in Bifidobacterium platyrrhinorum

Class: Amino-acid biosynthesis. Proteins placed by automatic annotation (unreviewed entries).

Sub-pathway: L-homoserine from L-aspartate
Step 1 of 3: aspartate kinase (EC 2.7.2.4). Genes: GFD21_06125 (A0A6L9SS27), GFD21_06120 (A0A6L9STD9)
  L-aspartate + ATP = 4-phospho-L-aspartate + ADP [RHEA:23776]
Step 3 of 3: homoserine dehydrogenase (EC 1.1.1.3). Genes: GFD21_03980 (A0A6L9SR71)
  L-homoserine + NAD(+) = L-aspartate 4-semialdehyde + NADH + H(+) [RHEA:15757]
  L-homoserine + NADP(+) = L-aspartate 4-semialdehyde + NADPH + H(+) [RHEA:15761]

Sub-pathway: L-methionine from L-homocysteine (MetE route)
Step 1 of 1: 5-methyltetrahydropteroyltriglutamate--homocysteine S-methyltransferase (EC 2.1.1.14). Genes: metE (GFD21_10140, A0A6L9SVN5)
  5-methyltetrahydropteroyltri-L-glutamate + L-homocysteine = tetrahydropteroyltri-L-glutamate + L-methionine [RHEA:21196]

Sub-pathway: O-acetyl-L-homoserine from L-homoserine
Step 1 of 1: homoserine O-acetyltransferase (EC 2.3.1.31). Genes: metAA (GFD21_05875, A0A6L9SUU9)
  L-homoserine + acetyl-CoA = O-acetyl-L-homoserine + CoA [RHEA:13701]
